# Ribosome biogenesis in eukaryotes - Mizuhopecten yessoensis (Yesso scallop)
KEGG pathway myi03008
Organism: Mizuhopecten yessoensis (Yesso scallop) (Eukaryotes > Animals > other Protostomes > Mollusks)
Derived from the reference map by orthology, which does not show that the pathway is active here.
Class: Genetic Information Processing > Translation

Genes
* 110451331: casein kinase II subunit beta [K03115]
* 110453596: casein kinase II subunit alpha [K03097; EC 2.7.11.1]
* 110453737: nucleolar protein 6-like [K14544]
* 110466945: ribosomal RNA-processing protein 7 homolog A-like isoform X1 [K14545]
* 110461880: WD repeat-containing protein 43-like [K14546]
* 110451122: U3 small nucleolar RNA-associated protein 4 homolog [K14548]
* 110445596: U3 small nucleolar RNA-associated protein 15 homolog [K14549]
* 110466626: HEAT repeat-containing protein 1-like [K14550]
* 110442552: WD repeat-containing protein 75-like [K14552]
* 110445195: U3 small nucleolar RNA-associated protein 18 homolog [K14553]
* 110452505: WD repeat-containing protein 36-like [K14554]
* 110448618: transducin beta-like protein 3 [K14555]
* 110459439: WD repeat-containing protein 3-like [K14556]
* 110447143: periodic tryptophan protein 2 homolog [K14558]
* 110445575: U3 small nucleolar ribonucleoprotein protein MPP10-like [K14559]
* 110449852: U3 small nucleolar ribonucleoprotein protein IMP3-like [K14560]
* 110461734: U3 small nucleolar ribonucleoprotein protein IMP4-like [K14561]
* 110464278: rRNA 2'-O-methyltransferase fibrillarin-like [K14563; EC 2.1.1.-]
* 110462320: nucleolar protein 56-like [K14564]
* 110442969: nucleolar protein 58-like [K14565]
* 110453768: NHP2-like protein 1 [K12845]
* 110462448: H/ACA ribonucleoprotein complex subunit 4-like [K11131; EC 5.4.99.-]
* 110451705: H/ACA ribonucleoprotein complex subunit 2-like protein [K11129]
* 110450410: H/ACA ribonucleoprotein complex subunit 1-like isoform X1 [K11128]
* 110459591: rRNA-processing protein FCF1 homolog [K14566]
* 110447954: ribonuclease 3-like [K03685; EC 3.1.26.3]
* 110463073: ribosomal RNA small subunit methyltransferase NEP1-like [K14568; EC 2.1.1.260]
* 110451235: ribosome biogenesis protein BMS1 homolog [K14569]
* 110459943: LOW QUALITY PROTEIN: RNA cytidine acetyltransferase-like [K14521; EC 2.3.1.-]
* 110465453: RNA 3'-terminal phosphate cyclase-like protein isoform X1 [K11108]
* 110460284: ribonucleases P/MRP protein subunit POP1-like isoform X1 [K01164; EC 3.1.26.5]
* 110444193: ribonucleases P/MRP protein subunit POP1-like [K01164; EC 3.1.26.5]
* 110452265: ribonuclease P protein subunit p38-like isoform X1 [K14523; EC 3.1.26.5]
* 110443796: ribonuclease P protein subunit p29-like [K03538; EC 3.1.26.5]
* 110457923: ribonuclease P protein subunit p25-like protein [K14525; EC 3.1.26.5]
* 110456270: ribonuclease P protein subunit p20-like [K14527; EC 3.1.26.5]
* 110462298: ribonuclease P protein subunit p30-like [K03539; EC 3.1.26.5]
* 110461898: ribonuclease P protein subunit p40-like [K14530; EC 3.1.26.5]
* 110454411: RNA exonuclease 1 homolog [K14570; EC 3.1.-.-]
* 110466949: uncharacterized protein LOC110466949 isoform X1 [K14570; EC 3.1.-.-]
* 110462374: oligoribonuclease, mitochondrial-like [K13288; EC 3.1.-.-]
* 110442937: 5'-3' exoribonuclease 1-like [K12618; EC 3.1.13.-]
* 110442209: 5'-3' exoribonuclease 2-like [K12619; EC 3.1.13.-]
* 110462887: nucleolar GTP-binding protein 1-like [K06943]
* 110452535: nucleolar GTP-binding protein 2-like [K14537]
* 110443444: guanine nucleotide-binding protein-like 3 homolog [K14538]
* 110455468: nuclear valosin-containing protein-like [K14571]
* 110456881: midasin-like [K14572]
* 110455105: RNA-binding protein 28-like [K14573]
* 110466795: RNA-binding protein NOB1-like [K11883]
* 110444751: GTP-binding nuclear protein Ran-like isoform X1 [K07936]
* 110445117: GTP-binding nuclear protein Ran-like [K07936]
* 110456692: exportin-1-like [K14290]
* 110441837: 60S ribosomal export protein NMD3-like [K07562]
* 110464295: nuclear RNA export factor 1-like [K14284]
* 110455521: NTF2-related export protein 2-like [K14285]
* 110443748: eukaryotic translation initiation factor 6 [K03264]
* 110461262: ribosome maturation protein SBDS-like [K14574]
* 110456367: elongation factor-like GTPase 1 isoform X1 [K14536; EC 3.6.5.-]
* 110455212: large subunit GTPase 1 homolog [K14539; EC 3.6.1.-]
* 110458271: spermatogenesis-associated protein 5-like isoform X1 [K14575]
* 110445708: adenylate kinase isoenzyme 6-like [K18532; EC 2.7.4.3]
* 110450795: serine/threonine-protein kinase RIO1-like [K07178; EC 2.7.11.1]
* 110445625: serine/threonine-protein kinase RIO2-like [K07179; EC 2.7.11.1]
